Organism: Thermococcus barophilus MP. Proteins placed by automatic annotation (unreviewed entries).

Sub-pathway: L-histidine from 5-phospho-alpha-D-ribose 1-diphosphate
Step 1 of 9: ATP phosphoribosyltransferase (EC 2.4.2.17). Genes: hisG (TERMP_00439, F0LJF0)
  1-(5-phospho-beta-D-ribosyl)-ATP + diphosphate = 5-phospho-alpha-D-ribose 1-diphosphate + ATP [RHEA:18473]
Step 3 of 9: phosphoribosyl-AMP cyclohydrolase (EC 3.5.4.19); phosphoribosyl-ATP diphosphatase (EC 3.6.1.31). Genes: hisI (TERMP_00433, F0LJE4)
  1-(5-phospho-beta-D-ribosyl)-5'-AMP + H2O = 1-(5-phospho-beta-D-ribosyl)-5-[(5-phospho-beta-D-ribosylamino)methylideneamino]imidazole-4-carboxamide [RHEA:20049]
  1-(5-phospho-beta-D-ribosyl)-ATP + H2O = 1-(5-phospho-beta-D-ribosyl)-5'-AMP + diphosphate + H(+) [RHEA:22828]
Step 4 of 9: 1-(5-phosphoribosyl)-5-[(5-phosphoribosylamino)methylideneamino]imidazole-4-carboxamide isomerase (EC 5.3.1.16). Genes: hisA (TERMP_00435, F0LJE6)
  1-(5-phospho-beta-D-ribosyl)-5-[(5-phospho-beta-D-ribosylamino)methylideneamino]imidazole-4-carboxamide = 5-[(5-phospho-1-deoxy-D-ribulos-1-ylimino)methylamino]-1-(5-phospho-beta-D-ribosyl)imidazole-4-carboxamide [RHEA:15469]
Step 5 of 9: imidazole glycerol-phosphate synthase (EC 4.3.2.10). Genes: hisF (TERMP_00434, F0LJE5)
  5-[(5-phospho-1-deoxy-D-ribulos-1-ylimino)methylamino]-1-(5-phospho-beta-D-ribosyl)imidazole-4-carboxamide + L-glutamine = D-erythro-1-(imidazol-4-yl)glycerol 3-phosphate + 5-amino-1-(5-phospho-beta-D-ribosyl)imidazole-4-carboxamide + L-glutamate + H(+) [RHEA:24793]
Step 5 of 9: imidazole glycerol-phosphate synthase (EC 4.3.2.10); glutaminase (EC 3.5.1.2). Genes: hisH (TERMP_00436, F0LJE7)
  5-[(5-phospho-1-deoxy-D-ribulos-1-ylimino)methylamino]-1-(5-phospho-beta-D-ribosyl)imidazole-4-carboxamide + L-glutamine = D-erythro-1-(imidazol-4-yl)glycerol 3-phosphate + 5-amino-1-(5-phospho-beta-D-ribosyl)imidazole-4-carboxamide + L-glutamate + H(+) [RHEA:24793]
  L-glutamine + H2O = L-glutamate + NH4(+) [RHEA:15889]
Step 7 of 9: histidinol-phosphate transaminase (EC 2.6.1.9). Genes: hisC (TERMP_00432, F0LJE3)
  L-histidinol phosphate + 2-oxoglutarate = 3-(imidazol-4-yl)-2-oxopropyl phosphate + L-glutamate [RHEA:23744]
Step 9 of 9: histidinol dehydrogenase (EC 1.1.1.23). Genes: hisD (TERMP_00438, F0LJE9)
  L-histidinol + 2 NAD(+) + H2O = L-histidine + 2 NADH + 3 H(+) [RHEA:20641]

Not placed at a step:
Other members. Genes: TERMP_00437 (F0LJE8)

Pathway: L-histidine biosynthesis (amino-acid biosynthesis) in Thermococcus barophilus MP.
